Organism: Equus caballus

Ligands in cell-cell communication lists:
1. KISS1: listed by ConnectomeDB2025; inferred from the human pair; PMID 24900254
2. NPFF: listed by ConnectomeDB2025; inferred from the human pair; PMID 11024015, 11481330, 12242085, 17011599
3. NPVF: listed by ConnectomeDB2025; inferred from the human pair; PMID 11481330
4. PRLH: listed by ConnectomeDB2025; inferred from the human pair; PMID 23911743
5. QRFP: listed by ConnectomeDB2025; inferred from the human pair; PMID 23911743

Receptor: NPFFR1